MapMan bin: Cell wall organisation > sporopollenin > exine wall formation > exine patterning factor (NEF1)
Species: Brassica rapa
Database: MapMan bin assignment (PLAZA 5.0)
Identifier: 21.8.3.2
Parent bin: Cell wall organisation > sporopollenin > exine wall formation

Genes assigned to this bin (2):
- BraA02t05161Z
- BraA10t44547Z
